S-adenosyl-L-methionine biosynthesis in Sphingomonas ginsenosidivorax

Class: Amino-acid biosynthesis. Proteins placed by automatic annotation (unreviewed entries).

Sub-pathway: S-adenosyl-L-methionine from L-methionine
Step 1 of 1: methionine adenosyltransferase (EC 2.5.1.6). Genes: metK (FSB78_17145, A0A5C6UI60)
  L-methionine + ATP + H2O = S-adenosyl-L-methionine + phosphate + diphosphate [RHEA:21080]
